MapMan bin: RNA processing > pre-mRNA splicing > U6-associated LSm accessory ribonucleoprotein complex > component LSm2
Species: Brassica oleracea
Database: MapMan bin assignment (PLAZA 5.0)
Identifier: 16.2.3.2
Parent bin: RNA processing > pre-mRNA splicing > U6-associated LSm accessory ribonucleoprotein complex

Genes assigned to this bin (2):
- BolC8t46853H
- BolC5t28963H
